Glyoxylate and dicarboxylate metabolism - Collinsella aerofaciens
KEGG pathway caer00630
Organism: Collinsella aerofaciens (Prokaryotes > Bacteria > Actinomycetota > Collinsella)
The steps and any description are KEGG's general ones. This genome's genes are matched to them by orthology.
Class: Metabolism > Carbohydrate metabolism

Reactions
  Acetyl-CoA => Acetoacetyl-CoA. 2 Acetyl-CoA <=> CoA + Acetoacetyl-CoA (R00238, EC 2.3.1.9). Catalysed by acetyl-CoA C-acetyltransferase: CSV91_00980.
  2-Phosphoglycolate => Glycolate. 2-Phosphoglycolate + H2O <=> Glycolate + Orthophosphate (R01334, EC 3.1.3.18). Catalysed by phosphoglycolate phosphatase: CSV91_04240, CSV91_08390.
  Acetyl-CoA + Oxaloacetate <=> Citrate. Citrate + CoA <=> Acetyl-CoA + H2O + Oxaloacetate (R00351, EC 2.3.3.1). Catalysed by citrate synthase: CSV91_04905.
  Citrate <=> cis-Aconitate. Citrate <=> cis-Aconitate + H2O (R01325, EC 4.2.1.3). Catalysed by aconitate hydratase: CSV91_08490.
  cis-Aconitate <=> Isocitrate. Isocitrate <=> cis-Aconitate + H2O (R01900, EC 4.2.1.3). Catalysed by aconitate hydratase: CSV91_08490.
  L-Glutamate => L-Glutamine. ATP + L-Glutamate + Ammonia <=> ADP + Orthophosphate + L-Glutamine (R00253, EC 6.3.1.2). Catalysed by glutamine synthetase: CSV91_09445, CSV91_09665.
  D-Glycerate => 2-Phospho-D-glycerate. D-Glycerate + ATP <=> 2-Phospho-D-glycerate + ADP (R08572, EC 2.7.1.165). Catalysed by glycerate 2-kinase: CSV91_07250.
  4-Hydroxy-2-oxoglutarate <=> Pyruvate + Glyoxylate (R00470, EC 4.1.3.42). Catalysed by 2-dehydro-3-deoxyphosphogluconate aldolase / (4S)-4-hydroxy-2-oxoglutarate aldolase: CSV91_09420.
  Ethylene glycol <=> Glycolaldehyde. Ethylene glycol + NAD+ <=> Glycolaldehyde + NADH + H+ (R01781, EC 1.1.1.77). Catalysed by lactaldehyde reductase: CSV91_04495.
